Regulon: Medtr3g112510 targets
Species: Medicago truncatula
Database: PlantRegMap
Method: promoter motif matches that lie in conserved elements or pass the FunTFBS conservation filter

Targets with a functional binding site (FunTFBS) (18):
Medtr7g116340, Medtr5g068780, Medtr8g076010, Medtr6g022410, Medtr6g091770, Medtr4g105700, Medtr1g084170, Medtr1g054100, Medtr8g012325, Medtr8g077950, Medtr8g099460, Medtr1g115525, Medtr5g092370, Medtr2g028160, Medtr2g069090, Medtr2g008180, Medtr2g025420, Medtr8g007135

Targets with a motif in a conserved element (77):
Medtr8g066097, Medtr8g099900, Medtr0166s0040, Medtr5g021980, Medtr1g081180, Medtr7g405710, Medtr4g023380, Medtr3g112090, Medtr8g075080, Medtr5g045910, Medtr7g109780, Medtr1g090640, Medtr7g089300, Medtr2g018900, Medtr3g056180, Medtr2g046100, Medtr7g028590, Medtr7g100950, Medtr5g049150, Medtr2g071760, Medtr3g098060, Medtr5g049170, Medtr8g080190, Medtr4g057970, Medtr4g023370,
Medtr3g027100, Medtr1g090140, Medtr5g087480, Medtr2g013490, Medtr6g007340, Medtr1g078350, Medtr7g063520, Medtr4g034750, Medtr6g027990, Medtr4g074930, Medtr1g034240, Medtr2g438510, Medtr7g095190, Medtr8g079680, Medtr2g084470, Medtr5g018600, Medtr4g100820, Medtr1g050750, Medtr7g446340, Medtr2g078100, Medtr2g462000, Medtr2g098930, Medtr1g090130, Medtr8g075000, Medtr4g089110,
Medtr4g107870, Medtr8g076870, Medtr7g085640, Medtr5g087450, Medtr2g005240, Medtr7g021500, Medtr3g449250, Medtr2g014240, Medtr8g006450, Medtr3g062510, Medtr7g101760, Medtr2g078090, Medtr1g114000, Medtr4g085810, Medtr7g076230, Medtr1g092650, Medtr3g460700, Medtr7g461410, Medtr7g068290, Medtr7g099950, Medtr3g437400, Medtr2g025950, Medtr8g032720, Medtr5g036560, Medtr7g081735,
Medtr8g463890, Medtr4g010150
